Clusters of the STRING functional association network
Organism: Wallemia ichthyophaga EXF-994

Mixed, incl. GID complex, and Caspase domain: J056_002628, J056_002685, J056_002488, J056_002430, J056_001343, J056_001408, J056_001386, J056_001256, J056_001242, J056_001044, J056_001128, J056_000775, J056_000627, J056_002837, J056_004213, J056_003954, J056_003330, J056_003384, J056_000536, J056_003470, J056_003165, J056_003087, J056_002152, J056_000357, J056_002968
Mixed, incl. GID complex, and SNARE associated Golgi protein: J056_002685, J056_002430, J056_001343, J056_001386, J056_001242, J056_001044, J056_000775, J056_002837, J056_004213, J056_003954, J056_003330, J056_000536, J056_003470, J056_003165, J056_003087
SNARE associated Golgi protein, and Integral component of Golgi membrane: J056_002430, J056_001386, J056_001044, J056_000775, J056_002837, J056_003954, J056_003330, J056_003165
GID complex: J056_001343, J056_004213, J056_000536, J056_003470, J056_003087
Bax inhibitor 1-related, and Caspase domain: J056_001408, J056_001256, J056_001128, J056_003384, J056_002968
Mixed, incl. Protein-cysteine S-acyltransferase activity, and Phosphatidic acid transfer activity: J056_002861, J056_002604, J056_002408, J056_001892, J056_001721, J056_001177, J056_001036, J056_000428, J056_004805, J056_004782, J056_004294, J056_004338, J056_001838, J056_003549, J056_004081, J056_003668, J056_003711, J056_003682, J056_002290, J056_000380, J056_000382, J056_001974
Mixed, incl. Protein-cysteine S-acyltransferase activity, and Amidase: J056_002861, J056_002604, J056_001892, J056_001177, J056_001036, J056_000428, J056_004338, J056_004081, J056_003711, J056_003682
Mixed, incl. Protein repair, and Protein YTP1-like, C-terminal: J056_002604, J056_001892, J056_001177, J056_004081, J056_003711
Protein-cysteine S-acyltransferase activity: J056_002861, J056_001036, J056_000428, J056_004338, J056_003682
Phosphatidic acid transfer activity, and Dienelactone hydrolase: J056_001721, J056_003549, J056_002290, J056_000382, J056_001974
Mixed, incl. Gluconeogenesis, and L-ornithine transmembrane transporter activity: J056_002651, J056_002328, J056_002331, J056_001851, J056_001742, J056_001689, J056_001267, J056_004814, J056_004480, J056_004431, J056_004565, J056_004625, J056_004166, J056_004186, J056_003865, J056_003873, J056_003759, J056_004708, J056_004362, J056_002963, J056_002070, J056_000362, J056_000358
L-ornithine transmembrane transporter activity, and Acyltransferase ChoActase/COT/CPT: J056_002331, J056_001689, J056_004480, J056_004431, J056_004625, J056_004186, J056_003865, J056_003759, J056_004362, J056_002070
Acyltransferase ChoActase/COT/CPT, and Fasciclin domain: J056_001689, J056_004480, J056_004431, J056_004186, J056_002070
Gluconeogenesis: J056_004565, J056_003873, J056_004708, J056_002963, J056_000362
Mixed, incl. Cwf19-like protein, and Glycolipid transport: J056_002801, J056_000711, J056_003054, J056_002928, J056_002268
Mixed, incl. Beta-glucan synthesis-associated protein Skn1/Kre6/Sbg1, and Exomer complex: J056_001504, J056_001423, J056_000847, J056_000619, J056_001941, J056_001402, J056_003790, J056_003451, J056_003455, J056_002115, J056_000188, J056_002029
Beta-glucan synthesis-associated protein Skn1/Kre6/Sbg1: J056_000847, J056_001402, J056_003451, J056_003455, J056_002115
Mixed, incl. Ras GTPase GNL1-like, and Ribosomal large subunit export from nucleus: J056_002444, J056_001583, J056_004219, J056_001813, J056_003930, J056_003588, J056_003795, J056_001027, J056_003475, J056_002257, J056_000325, J056_000238
Mixed, incl. Ion channel regulatory protein UNC-93, and Adenosine 3,5-bisphosphate transmembrane transport: J056_003191, J056_002574, J056_002356, J056_001792, J056_000857, J056_004766, J056_004450, J056_003836, J056_001710, J056_003548, J056_003575, J056_003745, J056_003350, J056_003662, J056_002281, J056_000254, J056_000396, J056_000093, J056_003293
Mixed, incl. Ion channel regulatory protein UNC-93, and Adenosine 3,5-bisphosphate transmembrane transport: J056_003191, J056_002574, J056_002356, J056_001792, J056_000857, J056_004766, J056_004450, J056_003836, J056_003575, J056_003350, J056_002281, J056_000254, J056_000396, J056_003293
Mixed, incl. Ras GTPase GNL1-like, and Dual specificity phosphatase, catalytic domain: J056_003588, J056_003795, J056_002257, J056_000325, J056_000238
Mixed, incl. Ion channel regulatory protein UNC-93, and Tetrapeptide transporter, OPT1/isp4: J056_003191, J056_002574, J056_004766, J056_003836, J056_003350, J056_000396
Mixed, incl. Smr domain, and Stabilization of polarity axis: J056_002356, J056_001792, J056_004450, J056_003575, J056_003293
Mixed, incl. SUN domain, and Maintenance of protein localization in organelle: J056_001710, J056_003548, J056_003745, J056_003662, J056_000093
Mixed, incl. Post-chaperonin tubulin folding pathway, and Gti1/Pac2 family: J056_002843, J056_002607, J056_000957, J056_004028, J056_001532, J056_000664, J056_002991, J056_002195, J056_000055, J056_003448, J056_002930
Post-chaperonin tubulin folding pathway: J056_002843, J056_000957, J056_004028, J056_002991, J056_003448
Gti1/Pac2 family, and ArfGAP domain superfamily: J056_001532, J056_000664, J056_002195, J056_000055, J056_002930
Mixed, incl. FAD-binding 8, and NADPH oxidase complex: J056_003536, J056_002751, J056_002655, J056_002411, J056_001701, J056_001257, J056_001304, J056_004835, J056_002750, J056_003895, J056_003896, J056_003320, J056_003456, J056_002302, J056_000375, J056_000059, J056_000376, J056_003433
FAD-binding 8, and NADPH oxidase complex: J056_003536, J056_002411, J056_001257, J056_003895, J056_003896, J056_003456, J056_002302, J056_000375, J056_000059, J056_000376, J056_003433
NADPH oxidase complex, and FAD-binding domain: J056_002411, J056_002302, J056_000375, J056_000376, J056_003433
Mixed, incl. S-adenosyl-L-methionine transport, and Cytosolic sulfonation of small molecules: J056_002337, J056_002520, J056_002842, J056_004821, J056_002575, J056_004609, J056_003569, J056_003467, J056_002975, J056_002017, J056_000010, J056_002009
Mixed, incl. S-adenosyl-L-methionine transport, and FAD transport: J056_002520, J056_002842, J056_004821, J056_002575, J056_004609, J056_003467
Mixed, incl. NLE (NUC135) domain, and Sigma-54 interaction domain, ATP-binding site 1: J056_002444, J056_004219, J056_001813, J056_003930, J056_001027, J056_003475
Mixed, incl. Magnesium transporter NIPA, and Endoplasmic reticulum membrane organization: J056_001450, J056_001424, J056_000628, J056_002590, SEY1, J056_004617, J056_002992, J056_002138, J056_002163, J056_002288, J056_000425, J056_002054
Mixed, incl. Endoplasmic reticulum membrane organization, and Lipid droplet formation: J056_001450, J056_001424, J056_000628, SEY1, J056_002992, J056_002288, J056_000425
Magnesium transporter NIPA: J056_002590, J056_004617, J056_002138, J056_002163, J056_002054
Activator: MED11, J056_001418, MED18, MED4, J056_003651, MED9, MED8
Mixed, incl. Transmembrane protein 135, and Tetrapeptide transporter, OPT1/isp4: J056_001503, J056_001024, J056_000543, J056_004292, J056_002022
tRNA methyltransferase activity, and tRNA pseudouridine synthase: J056_003196, J056_002789, TRM8, J056_002522, J056_001231, J056_004230, J056_004341, J056_003345, J056_003015, J056_002051, J056_002008, TRM82
tRNA methyltransferase complex, and Met-10+ like-protein: J056_003196, TRM8, J056_002522, J056_004230, J056_003015, TRM82
